EMBL GEMs Chryseobacterium soli DSM 19298: NAD Metabolism
Organism: Chryseobacterium soli DSM 19298
6 reactions and 6 genes.
The model file names no subsystems; reactions are grouped by the subsystem or pathway that their identifiers have in BiGG, VMH, KEGG or MetaCyc, so a group may be only a fragment of its pathway.

reaction | equation | compartment | EC | gene rule | PMID
NADS2: Nicotinate-mononucleotide adenylyltransferase | ATP + Deamino-NAD+ + L-Glutamine + H2O => AMP + L-Glutamate + H+ + NAD+ + Diphosphate | cytosol | 6.3.5.1 | WP_034710122.1 | -
NMNHYD: Nicotinamide ribonucleotide phosphohydrolase | H2O + NMN => Phosphate + N Ribosylnicotinamide C11H15N2O5 | cytosol | 3.1.3.5 | WP_034708964.1 or WP_034712112.1 or WP_034715055.1 | -
PNP: Purine nucleoside phosphorylase | Phosphate + N Ribosylnicotinamide C11H15N2O5 <=> H+ + Nicotinamide + Alpha-D-Ribose 1-phosphate | cytosol | 2.4.2.1 | WP_034710390.1 or WP_034712234.1 | -
NP1: Nucleotide phosphatase | H+ + Nicotinate + Alpha-D-Ribose 1-phosphate => Phosphate + Nicotinate D-ribonucleoside | cytosol | 2.4.2.1 | WP_034710390.1 | -
NICRNS: Nicotinate D-ribonucleotide synthase (ATP) | ATP + Nicotinate D-ribonucleoside => ADP + H+ + Nicotinate D-ribonucleotide | cytosol | 2.7.1.173 | WP_034712112.1 or WP_034715055.1 | -
NT5C: 5'-nucleotidase | H2O + Nicotinate D-ribonucleotide => Phosphate + Nicotinate D-ribonucleoside | cytosol | 3.1.3.5 | WP_034708964.1 | -